Organism: Rattus norvegicus

Ligands in cell-cell communication lists:
Cntn1 (Contactin-1): listed by ConnectomeDB2025; inferred from the human pair; PMID 10103110, 20133774, 21969550
Il34 (Interleukin-34): listed by ConnectomeDB2025; inferred from the human pair; PMID 23744080
Mdk (Midkine): listed by ConnectomeDB2025; inferred from the human pair; PMID 10212223
Ptn (Pleiotrophin): listed by ConnectomeDB2025; inferred from the human pair; PMID 10212223, 10706604, 16814777
Tnc: listed by ConnectomeDB2025; inferred from the human pair; PMID 20689858, 37356715
Tnr (Tenascin-R): listed by ConnectomeDB2025; inferred from the human pair; PMID 37356715
Vegfa (Vascular endothelial growth factor A): listed by ConnectomeDB2025; inferred from the human pair; PMID 25644401

Receptor: Ptprz1
Protein name: Receptor-type tyrosine-protein phosphatase zeta